Organism: Fonsecaea multimorphosa CBS 102226. Proteins placed by automatic annotation (unreviewed entries).

Sub-pathway: dehydro-D-arabinono-1,4-lactone from D-arabinose
Step 2 of 2: D-arabinono-1,4-lactone oxidase (EC 1.1.3.37). Genes: Z520_11366 (A0A0D2GTU4)
  D-arabinono-1,4-lactone + O2 = dehydro-D-arabinono-1,4-lactone + H2O2 + H(+) [RHEA:23756]

Pathway: D-erythroascorbate biosynthesis (cofactor biosynthesis) in Fonsecaea multimorphosa CBS 102226.
